# Peptidoglycan biosynthesis - Methylobacterium radiotolerans
KEGG pathway mrd00550
Organism: Methylobacterium radiotolerans (Prokaryotes > Bacteria > Alphaproteobacteria > Methylobacterium)
Projected from a reference pathway through KEGG orthologs, so not all of it need apply to this organism.
Class: Metabolism > Glycan biosynthesis and metabolism

## Reactions
* UDP-N-acetyl-alpha-D-glucosamine => UDP-N-acetyl-3-(1-carboxyvinyl)-D-glucosamine. Phosphoenolpyruvate + UDP-N-acetyl-alpha-D-glucosamine <=> UDP-N-acetyl-3-(1-carboxyvinyl)-D-glucosamine + Orthophosphate (R00660, EC 2.5.1.7). Catalysed by UDP-N-acetylglucosamine 1-carboxyvinyltransferase: Mrad2831_3509.
* UDP-N-acetyl-3-(1-carboxyvinyl)-D-glucosamine => UDP-N-acetylmuramate. UDP-N-acetylmuramate + NAD+ <=> UDP-N-acetyl-3-(1-carboxyvinyl)-D-glucosamine + NADH + H+ (R03191, EC 1.3.1.98). Catalysed by UDP-N-acetylmuramate dehydrogenase: Mrad2831_2354.
* UDP-N-acetylmuramate => UDP-N-acetylmuramoyl-L-alanine. ATP + UDP-N-acetylmuramate + L-Alanine <=> ADP + Orthophosphate + UDP-N-acetylmuramoyl-L-alanine (R03193, EC 6.3.2.8). Catalysed by UDP-N-acetylmuramate--alanine ligase: Mrad2831_2355.
* UDP-N-acetylmuramoyl-L-alanine => UDP-N-acetylmuramoyl-L-alanyl-D-glutamate. ATP + UDP-N-acetylmuramoyl-L-alanine + D-Glutamate <=> ADP + Orthophosphate + UDP-N-acetylmuramoyl-L-alanyl-D-glutamate (R02783, EC 6.3.2.9). Catalysed by UDP-N-acetylmuramoylalanine--D-glutamate ligase: Mrad2831_2359.
* UDP-N-acetylmuramoyl-L-alanyl-gamma-D-glutamyl-L-lysine + D-Alanyl-D-alanine => UDPMurNAc(oyl-L-Ala-D-gamma-Glu-L-Lys-D-Ala-D-Ala). ATP + UDP-N-acetylmuramoyl-L-alanyl-gamma-D-glutamyl-L-lysine + D-Alanyl-D-alanine <=> ADP + Orthophosphate + UDPMurNAc(oyl-L-Ala-D-gamma-Glu-L-Lys-D-Ala-D-Ala) (R04573, EC 6.3.2.10). Catalysed by UDP-N-acetylmuramoyl-tripeptide--D-alanyl-D-alanine ligase: Mrad2831_2361.
* UDPMurNAc(oyl-L-Ala-D-gamma-Glu-L-Lys-D-Ala-D-Ala) + di-trans,poly-cis-Undecaprenyl phosphate => MurAc(oyl-L-Ala-D-gamma-Glu-L-Lys-D-Ala-D-Ala)-diphospho-undecaprenol. UDPMurNAc(oyl-L-Ala-D-gamma-Glu-L-Lys-D-Ala-D-Ala) + di-trans,poly-cis-Undecaprenyl phosphate <=> UMP + MurAc(oyl-L-Ala-D-gamma-Glu-L-Lys-D-Ala-D-Ala)-diphospho-undecaprenol (R05629, EC 2.7.8.13). Catalysed by phospho-N-acetylmuramoyl-pentapeptide-transferase: Mrad2831_2360.
* MurAc(oyl-L-Ala-D-gamma-Glu-L-Lys-D-Ala-D-Ala)-diphospho-undecaprenol => Undecaprenyl-diphospho-N-acetylmuramoyl-(N-acetylglucosamine)-L-alanyl-gamma-D-glutamyl-L-lysyl-D-alanyl-D-alanine. MurAc(oyl-L-Ala-D-gamma-Glu-L-Lys-D-Ala-D-Ala)-diphospho-undecaprenol + UDP-N-acetyl-alpha-D-glucosamine <=> Undecaprenyl-diphospho-N-acetylmuramoyl-(N-acetylglucosamine)-L-alanyl-gamma-D-glutamyl-L-lysyl-D-alanyl-D-alanine + UDP (R05662, EC 2.4.1.227). Catalysed by UDP-N-acetylglucosamine--N-acetylmuramyl-(pentapeptide) pyrophosphoryl-undecaprenol N-acetylglucosamine transferase: Mrad2831_2356.
* UDP-N-acetylmuramoyl-L-alanyl-D-glutamate => UDP-N-acetylmuramoyl-L-alanyl-gamma-D-glutamyl-meso-2,6-diaminopimelate. ATP + UDP-N-acetylmuramoyl-L-alanyl-D-glutamate + meso-2,6-Diaminoheptanedioate <=> ADP + Orthophosphate + UDP-N-acetylmuramoyl-L-alanyl-gamma-D-glutamyl-meso-2,6-diaminopimelate (R02788, EC 6.3.2.13). Catalysed by UDP-N-acetylmuramoyl-L-alanyl-D-glutamate--2,6-diaminopimelate ligase: Mrad2831_2362.
* UDP-N-acetylmuramoyl-L-alanyl-gamma-D-glutamyl-meso-2,6-diaminopimelate + D-Alanyl-D-alanine => UDP-N-acetylmuramoyl-L-alanyl-D-glutamyl-6-carboxy-L-lysyl-D-alanyl-D-alanine. ATP + UDP-N-acetylmuramoyl-L-alanyl-gamma-D-glutamyl-meso-2,6-diaminopimelate + D-Alanyl-D-alanine <=> ADP + Orthophosphate + UDP-N-acetylmuramoyl-L-alanyl-D-glutamyl-6-carboxy-L-lysyl-D-alanyl-D-alanine (R04617, EC 6.3.2.10). Catalysed by UDP-N-acetylmuramoyl-tripeptide--D-alanyl-D-alanine ligase: Mrad2831_2361.
* UDP-N-acetylmuramoyl-L-alanyl-D-glutamyl-6-carboxy-L-lysyl-D-alanyl-D-alanine + di-trans,poly-cis-Undecaprenyl phosphate => Undecaprenyl-diphospho-N-acetylmuramoyl-L-alanyl-D-glutamyl-meso-2,6-diaminopimeloyl-D-alanyl-D-alanine. UDP-N-acetylmuramoyl-L-alanyl-D-glutamyl-6-carboxy-L-lysyl-D-alanyl-D-alanine + di-trans,poly-cis-Undecaprenyl phosphate <=> UMP + Undecaprenyl-diphospho-N-acetylmuramoyl-L-alanyl-D-glutamyl-meso-2,6-diaminopimeloyl-D-alanyl-D-alanine (R05630, EC 2.7.8.13). Catalysed by phospho-N-acetylmuramoyl-pentapeptide-transferase: Mrad2831_2360.
* Undecaprenyl-diphospho-N-acetylmuramoyl-L-alanyl-D-glutamyl-meso-2,6-diaminopimeloyl-D-alanyl-D-alanine => Undecaprenyl-diphospho-N-acetylmuramoyl-(N-acetylglucosamine)-L-alanyl-D-glutamyl-meso-2,6-diaminopimeloyl-D-alanyl-D-alanine. Undecaprenyl-diphospho-N-acetylmuramoyl-L-alanyl-D-glutamyl-meso-2,6-diaminopimeloyl-D-alanyl-D-alanine + UDP-N-acetyl-alpha-D-glucosamine <=> Undecaprenyl-diphospho-N-acetylmuramoyl-(N-acetylglucosamine)-L-alanyl-D-glutamyl-meso-2,6-diaminopimeloyl-D-alanyl-D-alanine + UDP (R05032, EC 2.4.1.227). Catalysed by UDP-N-acetylglucosamine--N-acetylmuramyl-(pentapeptide) pyrophosphoryl-undecaprenol N-acetylglucosamine transferase: Mrad2831_2356.
* UDP-N-acetyl-3-(1-carboxyvinyl)-D-glucosamine => UDP-N-acetylmuramate. UDP-N-acetylmuramate + NADP+ <=> UDP-N-acetyl-3-(1-carboxyvinyl)-D-glucosamine + NADPH + H+ (R03192, EC 1.3.1.98). Catalysed by UDP-N-acetylmuramate dehydrogenase: Mrad2831_2354.
* D-Alanine <=> D-Alanyl-D-alanine. ATP + 2 D-Alanine <=> ADP + Orthophosphate + D-Alanyl-D-alanine (R01150, EC 6.3.2.4). Catalysed by D-alanine-D-alanine ligase: Mrad2831_2353, Mrad2831_6132.
* trans,trans-Farnesyl diphosphate => di-trans,poly-cis-Undecaprenyl diphosphate. trans,trans-Farnesyl diphosphate + 8 Isopentenyl diphosphate <=> di-trans,poly-cis-Undecaprenyl diphosphate + 8 Diphosphate (R06447, EC 2.5.1.31). Catalysed by undecaprenyl diphosphate synthase: Mrad2831_0802.
* di-trans,poly-cis-Undecaprenyl diphosphate => di-trans,poly-cis-Undecaprenyl phosphate. di-trans,poly-cis-Undecaprenyl diphosphate + H2O <=> di-trans,poly-cis-Undecaprenyl phosphate + Orthophosphate (R05627, EC 3.6.1.27). Catalysed by undecaprenyl-diphosphatase: Mrad2831_3134.

## Other genes on the map
* Mrad2831_0611: monofunctional biosynthetic peptidoglycan transglycosylase [K03814; EC 2.4.99.28]
* Mrad2831_0314: glycosyl transferase family 51 [K05366; EC 2.4.99.28, 3.4.16.4]
* Mrad2831_0878: penicillin-binding protein, 1A family [K05366; EC 2.4.99.28, 3.4.16.4]
* Mrad2831_3175: penicillin-binding protein, 1A family [K05366; EC 2.4.99.28, 3.4.16.4]
* Mrad2831_3611: penicillin-binding protein, 1A family [K05366; EC 2.4.99.28, 3.4.16.4]
* Mrad2831_4359: penicillin-binding protein, 1A family [K05366; EC 2.4.99.28, 3.4.16.4]
* Mrad2831_0912: penicillin-binding protein 1C [K05367; EC 2.4.99.28]
* Mrad2831_2357: cell cycle protein [K03588; EC 2.4.99.28]
* Mrad2831_2363: Peptidoglycan glycosyltransferase [K03587; EC 3.4.16.4]
* Mrad2831_0790: Serine-type D-Ala-D-Ala carboxypeptidase [K07258; EC 3.4.16.4]
* Mrad2831_1507: Serine-type D-Ala-D-Ala carboxypeptidase [K07258; EC 3.4.16.4]
